Organism: Elusimicrobium minutum Pei191. Proteins placed by automatic annotation (unreviewed entries).

Member: glucosamine-1-phosphate N-acetyltransferase (EC 2.3.1.157); UDP-N-acetylglucosamine diphosphorylase (EC 2.7.7.23). Genes: glmU (Emin_1293, B2KE97)
  alpha-D-glucosamine 1-phosphate + acetyl-CoA = N-acetyl-alpha-D-glucosamine 1-phosphate + CoA + H(+) [RHEA:13725]
  N-acetyl-alpha-D-glucosamine 1-phosphate + UTP + H(+) = UDP-N-acetyl-alpha-D-glucosamine + diphosphate [RHEA:13509]

Pathway: LPS lipid A biosynthesis (bacterial outer membrane biogenesis) in Elusimicrobium minutum Pei191.
